Pathway: Sphingolipid metabolism - Nanorana parkeri (Xizang Plateau frog)
KEGG pathway npr00600
Organism: Nanorana parkeri (Xizang Plateau frog) (Eukaryotes > Animals > Amphibians > Anura)
Projected from a reference pathway through KEGG orthologs, so not all of it need apply to this organism.
Class: Metabolism > Lipid metabolism

[Sphingosine biosynthesis (module M00099, complete in this genome)]
1) Palmitoyl-CoA => 3-Dehydrosphinganine. Palmitoyl-CoA + L-Serine <=> 3-Dehydrosphinganine + CoA + CO2 (R01281, EC 2.3.1.50). Catalysed by serine palmitoyltransferase: SPTLC1 (108787189), 108785611, 108785614.
2) 3-Dehydrosphinganine => Sphinganine. Sphinganine + NADP+ <=> 3-Dehydrosphinganine + NADPH + H+ (R02978, EC 1.1.1.102). Catalysed by 3-dehydrosphinganine reductase: KDSR (108793662).
3) Sphinganine => Dihydroceramide. Acyl-CoA + Sphinganine <=> CoA + Dihydroceramide (R06517, EC 2.3.1.291, 2.3.1.297, 2.3.1.298, 2.3.1.299). Catalysed by sphingoid base N-stearoyltransferase: CERS1 (108796582); sphingoid base N-palmitoyltransferase: CERS6 (108796981), CERS5 (108789979); very-long-chain ceramide synthase: CERS2 (108789800), 108792262; very-long-chain ceramide synthase / ultra-long-chain ceramide synthase: CERS3 (108790075).
4) Dihydroceramide => N-Acylsphingosine. Dihydroceramide + 2 Ferrocytochrome b5 + Oxygen + 2 H+ <=> N-Acylsphingosine + 2 Ferricytochrome b5 + 2 H2O (R06519, EC 1.14.19.17). Catalysed by sphingolipid 4-desaturase/C4-monooxygenase: DEGS2 (108801754), 108791127, DEGS1 (108787065).
5) N-Acylsphingosine => Sphingosine. N-Acylsphingosine + H2O <=> Fatty acid + Sphingosine (R01494, EC 3.5.1.23). Catalysed by alkaline ceramidase: ACER1 (108800207), ACER2 (108787343); acid ceramidase: ASAH1 (108785692); neutral ceramidase: 108794024, 108796882.

[Lactosylceramide biosynthesis (module M00066, complete in this genome)]
1) N-Acylsphingosine => Glucosylceramide. UDP-glucose + N-Acylsphingosine <=> UDP + Glucosylceramide (R01497, EC 2.4.1.80). Catalysed by ceramide glucosyltransferase: UGCG (108798220).
2) Glucosylceramide => Lactosylceramide. Glucosylceramide + UDP-alpha-D-galactose <=> Lactosylceramide + UDP (R03354, EC 2.4.1.274). Catalysed by beta-1,4-galactosyltransferase 6: B4GALT6 (108786088); beta-1,4-galactosyltransferase 5: 108803987.

[Sphingosine degradation (module M00100, complete in this genome)]
1) Sphingosine => Sphingosine 1-phosphate. Sphingosine + ATP <=> Sphingosine 1-phosphate + ADP (R01926, EC 2.7.1.91). Catalysed by sphingosine kinase: SPHK2 (108804675), SPHK1 (108796856).
2) Sphingosine 1-phosphate => Ethanolamine phosphate. Sphingosine 1-phosphate <=> Ethanolamine phosphate + Hexadecenal (R06516, EC 4.1.2.27). Catalysed by sphinganine-1-phosphate aldolase: SGPL1 (108803085).

[Sulfoglycolipids biosynthesis, ceramide/1-alkyl-2-acylglycerol => sulfatide/seminolipid (module M00067, complete in this genome)]
1) N-Acylsphingosine => Galactosylceramide. UDP-alpha-D-galactose + N-Acylsphingosine <=> UDP + Galactosylceramide (R01500, EC 2.4.1.47). Catalysed by ceramide galactosyltransferase: UGT8 (108792209).
2) Galactosylceramide => Sulfatide. 3'-Phosphoadenylyl sulfate + Galactosylceramide <=> Adenosine 3',5'-bisphosphate + Sulfatide (R04017, EC 2.8.2.11). Catalysed by galactosylceramide sulfotransferase: GAL3ST1 (108786252).
3) New starting compound: 1-Alkyl-2-acylglycerol => Galactosyl-1-alkyl-2-acylglycerol. 1-Alkyl-2-acylglycerol + UDP-alpha-D-galactose <=> Galactosyl-1-alkyl-2-acylglycerol + UDP (R10804, EC 2.4.1.47). Catalysed by ceramide galactosyltransferase: UGT8.
4) Galactosyl-1-alkyl-2-acylglycerol => Seminolipid. 3'-Phosphoadenylyl sulfate + Galactosyl-1-alkyl-2-acylglycerol <=> Adenosine 3',5'-bisphosphate + Seminolipid (R10805, EC 2.8.2.11). Catalysed by galactosylceramide sulfotransferase: GAL3ST1.

[Further reactions]
Dihydroceramide => Sphinganine. Dihydroceramide + H2O <=> Fatty acid + Sphinganine (R06518, EC 3.5.1.23). Catalysed by dihydroceramidase: ACER3 (108798049); acid ceramidase: ASAH1; neutral ceramidase: 108794024, 108796882.
Sphinganine => Sphinganine 1-phosphate. ATP + Sphinganine <=> ADP + Sphinganine 1-phosphate (R02976, EC 2.7.1.91). Catalysed by sphingosine kinase: SPHK2, SPHK1.
Sphinganine 1-phosphate => Ethanolamine phosphate. Sphinganine 1-phosphate <=> Ethanolamine phosphate + Hexadecanal (R02464, EC 4.1.2.27). Catalysed by sphinganine-1-phosphate aldolase: SGPL1.
Sphinganine 1-phosphate => Sphinganine. Sphinganine 1-phosphate + H2O <=> Sphinganine + Orthophosphate (R06520, EC 3.1.3.4). Catalysed by phospholipid phosphatase: PLPP1 (108796685), 108791487, PLPP2 (108791241), PLPP3 (108788162); sphingosine-1-phosphate phosphatase 1: SGPP1 (108786892); sphingosine-1-phosphate phosphotase 2: SGPP2 (108796930).
Phytoceramide => Phytosphingosine. Phytoceramide + H2O <=> Fatty acid + Phytosphingosine (R06528, EC 3.5.1.23). Catalysed by acid ceramidase: ASAH1; neutral ceramidase: 108794024, 108796882.
N-Acylsphingosine => Ceramide 1-phosphate. ATP + N-Acylsphingosine <=> ADP + Ceramide 1-phosphate (R01495, EC 2.7.1.138). Catalysed by ceramide kinase: 108791351, CERK (108784942).
Ceramide 1-phosphate => N-Acylsphingosine. Ceramide 1-phosphate + H2O <=> N-Acylsphingosine + Orthophosphate (R06522, EC 3.1.3.4). Catalysed by phospholipid phosphatase: PLPP1, 108791487, PLPP2, PLPP3; sphingosine-1-phosphate phosphatase 1: SGPP1; sphingosine-1-phosphate phosphotase 2: SGPP2.
Galactosylceramide => N-Acylsphingosine. Galactosylceramide + H2O <=> D-Galactose + N-Acylsphingosine (R03617, EC 3.2.1.46). Catalysed by galactosylceramidase: GALC (108792556).
Sphingomyelin => N-Acylsphingosine. Sphingomyelin + H2O <=> N-Acylsphingosine + Choline phosphate (R02541, EC 3.1.4.12). Catalysed by sphingomyelin phosphodiesterase: SMPD1 (108799754); sphingomyelin phosphodiesterase 3: SMPD3 (108795172); sphingomyelin phosphodiesterase 4: SMPD4 (108800766); ectonucleotide pyrophosphatase/phosphodiesterase family member 7: 108792311, ENPP7 (108796846).
N-Acylsphingosine <=> Sphingomyelin. N-Acylsphingosine + Phosphatidylcholine <=> Sphingomyelin + 1,2-Diacyl-sn-glycerol (R08969, EC 2.7.8.27). Catalysed by sphingomyelin synthase / ceramide phosphoethanolamine synthase / phosphatidylethanolamine phospholipase C: SGMS1 (108794033), SGMS2 (108785425).
N-Acylsphingosine => Ceramide phosphoethanolamine. Phosphatidylethanolamine + N-Acylsphingosine <=> Ceramide phosphoethanolamine + 1,2-Diacyl-sn-glycerol (R13541, EC 2.7.8.48). Catalysed by sphingomyelin synthase / ceramide phosphoethanolamine synthase / phosphatidylethanolamine phospholipase C: SGMS1, SGMS2.
Digalactosylceramide => Galactosylceramide. Digalactosylceramide + H2O <=> Galactosylceramide + D-Galactose (R04019, EC 3.2.1.22). Catalysed by alpha-galactosidase: GLA (108805024).
Sulfatide => Galactosylceramide. Sulfatide + H2O <=> Galactosylceramide + Sulfate (R04856, EC 3.1.6.8). Catalysed by arylsulfatase A: ARSA (108793466).
Digalactosylceramide => Digalactosylceramide sulfate. 3'-Phosphoadenylyl sulfate + Digalactosylceramide <=> Adenosine 3',5'-bisphosphate + Digalactosylceramide sulfate (R05105, EC 2.8.2.11). Catalysed by galactosylceramide sulfotransferase: GAL3ST1.
Sphingosine => N-Acylsphingosine. Acyl-CoA + Sphingosine <=> CoA + N-Acylsphingosine (R01496, EC 2.3.1.291, 2.3.1.297, 2.3.1.298, 2.3.1.299). Catalysed by sphingoid base N-stearoyltransferase: CERS1; sphingoid base N-palmitoyltransferase: CERS6, CERS5; very-long-chain ceramide synthase: CERS2, 108792262; very-long-chain ceramide synthase / ultra-long-chain ceramide synthase: CERS3.
Sphingosine => Psychosine. UDP-alpha-D-galactose + Sphingosine <=> UDP + Psychosine (R01928, EC 2.4.1.47). Catalysed by ceramide galactosyltransferase: UGT8.
Psychosine => Sphingosine. Psychosine + H2O <=> D-Galactose + Sphingosine (R13179, EC 3.2.1.46). Catalysed by galactosylceramidase: GALC.
Glucosylceramide => N-Acylsphingosine. Glucosylceramide + H2O <=> D-Glucose + N-Acylsphingosine (R01498, EC 3.2.1.45). Catalysed by glucosylceramidase: GBA1 (108794228).
Lactosylceramide => Glucosylceramide. Lactosylceramide + H2O <=> Glucosylceramide + D-Galactose (R03355, EC 3.2.1.23). Catalysed by beta-galactosidase: GLB1 (108800723).
Lactosylceramide => Lactosylceramide sulfate. 3'-Phosphoadenylyl sulfate + Lactosylceramide <=> Adenosine 3',5'-bisphosphate + Lactosylceramide sulfate (R12960, EC 2.8.2.11). Catalysed by galactosylceramide sulfotransferase: GAL3ST1.
Lactosylceramide sulfate => Lactosylceramide. Lactosylceramide sulfate + H2O <=> Lactosylceramide + Sulfate (R12961, EC 3.1.6.8). Catalysed by arylsulfatase A: ARSA.
Lactosylceramide sulfate => Gangliotriaosylceramide-II3 sulfate. UDP-N-acetyl-D-galactosamine + Lactosylceramide sulfate <=> UDP + Gangliotriaosylceramide-II3 sulfate (R12962, EC 2.4.1.92). Catalysed by (N-Acetylneuraminyl)-galactosylglucosylceramide N-acetylgalactosaminyltransferase: B4GALNT1 (108802621).
Gangliotriaosylceramide-II3 sulfate => Lactosylceramide sulfate. Gangliotriaosylceramide-II3 sulfate + H2O <=> Lactosylceramide sulfate + N-Acetyl-D-galactosamine (R12963, EC 3.2.1.52). Catalysed by hexosaminidase: HEXB (108802148).
Sphingosine 1-phosphate => Sphingosine. Sphingosine 1-phosphate + H2O <=> Sphingosine + Orthophosphate (R06521, EC 3.1.3.4). Catalysed by phospholipid phosphatase: PLPP1, 108791487, PLPP2, PLPP3; sphingosine-1-phosphate phosphatase 1: SGPP1; sphingosine-1-phosphate phosphotase 2: SGPP2.
GM4 => Galactosylceramide. Galactosylceramide + N-Acetylneuraminate <=> GM4 + H2O (R04018, EC 3.2.1.18). Catalysed by sialidase-1: NEU1 (108793739); sialidase-2/3/4: 108790141, NEU3 (108802640), 108784426, 108784437.
Globoside => alpha-D-Galactosyl-(1->4)-beta-D-galactosyl-(1->4)-beta-D-glucosyl-(1<->1)-ceramide. alpha-D-Galactosyl-(1->4)-beta-D-galactosyl-(1->4)-beta-D-glucosyl-(1<->1)-ceramide + N-Acetyl-D-galactosamine <=> Globoside + H2O (R04184, EC 3.2.1.52). Catalysed by hexosaminidase: HEXB.
alpha-D-Galactosyl-(1->4)-beta-D-galactosyl-(1->4)-beta-D-glucosyl-(1<->1)-ceramide => Lactosylceramide. alpha-D-Galactosyl-(1->4)-beta-D-galactosyl-(1->4)-beta-D-glucosyl-(1<->1)-ceramide + H2O <=> D-Galactose + Lactosylceramide (R03618, EC 3.2.1.22). Catalysed by alpha-galactosidase: GLA.
D-Galactosyl-N-acetyl-D-galactosaminyl-(N-acetylneuraminyl)-D-galactosyl-D-glucosylceramide => N-Acetyl-D-galactosaminyl-(N-acetylneuraminyl)-D-galactosyl-D-glucosylceramide. D-Galactosyl-N-acetyl-D-galactosaminyl-(N-acetylneuraminyl)-D-galactosyl-D-glucosylceramide + H2O <=> N-Acetyl-D-galactosaminyl-(N-acetylneuraminyl)-D-galactosyl-D-glucosylceramide + D-Galactose (R04633, EC 3.2.1.23). Catalysed by beta-galactosidase: GLB1.
N-Acetyl-D-galactosaminyl-(N-acetylneuraminyl)-D-galactosyl-D-glucosylceramide => GM3. N-Acetyl-D-galactosaminyl-(N-acetylneuraminyl)-D-galactosyl-D-glucosylceramide + H2O <=> GM3 + N-Acetyl-D-galactosamine (R04586, EC 3.2.1.52). Catalysed by hexosaminidase: HEXB.
GM3 => Lactosylceramide. Lactosylceramide + N-Acetylneuraminate <=> GM3 + H2O (R03491, EC 3.2.1.18). Catalysed by sialidase-1: NEU1; sialidase-2/3/4: 108790141, NEU3, 108784426, 108784437.
GA1 => GA2. GA1 + H2O <=> GA2 + D-Galactose (R05112, EC 3.2.1.23). Catalysed by beta-galactosidase: GLB1.
GA2 => Lactosylceramide. GA2 + H2O <=> Lactosylceramide + N-Acetyl-D-galactosamine (R03492, EC 3.2.1.52). Catalysed by hexosaminidase: HEXB.
D-Glucosylsphingosine => Sphingosine. D-Glucosylsphingosine + H2O <=> D-Glucose + Sphingosine (R13178, EC 3.2.1.45). Catalysed by glucosylceramidase: GBA1.

[Other genes on the map]
108786315: ganglioside GM2 activator-like [K12383]
108786316: ganglioside GM2 activator-like [K12383]
PSAP (108784304): prosaposin [K12382]

[Compounds on the reference map, across all species]
L-Serine; Palmitoyl-CoA; N-Acylsphingosine; Sphingosine; Ethanolamine phosphate; Sphingomyelin; Sphinganine; Sphinganine 1-phosphate; Glucosylceramide; Lactosylceramide; Psychosine; Galactosylceramide; 3-Dehydrosphinganine; Ceramide 1-phosphate; D-Glucosylsphingosine; Globoside; Lactosylceramide sulfate; Sphingosyl-phosphocholine; GM3; alpha-D-Galactosyl-(1->4)-beta-D-galactosyl-(1->4)-beta-D-glucosyl-(1<->1)-ceramide; N-Acetyl-D-galactosaminyl-(N-acetylneuraminyl)-D-galactosyl-D-glucosylceramide; D-Galactosyl-N-acetyl-D-galactosaminyl-(N-acetylneuraminyl)-D-galactosyl-D-glucosylceramide; Ceramide 2-aminoethylphosphonate; Ceramide phosphoethanolamine; Sphingosine 1-phosphate; Sulfatide; Digalactosylceramide; Digalactosylceramide sulfate; GM4; GA2; GA1; Dihydroceramide; Phytosphingosine; Phytoceramide; Gangliotriaosylceramide-II3 sulfate

[Modules complete in this genome]
Lactosylceramide biosynthesis (M00066)
Sphingosine biosynthesis (M00099)
Sphingosine degradation (M00100)
Sulfoglycolipids biosynthesis, ceramide/1-alkyl-2-acylglycerol => sulfatide/seminolipid (M00067)
Ceramide biosynthesis (M00094)

[Related pathways]
Glycine, serine and threonine metabolism; Glycosphingolipid biosynthesis - lacto and neolacto series; Glycosphingolipid biosynthesis - globo and isoglobo series; Glycosphingolipid biosynthesis - ganglio series
